# Diabetic cardiomyopathy - Propithecus coquereli (Coquerel's sifaka)
KEGG pathway pcoq05415
Organism: Propithecus coquereli (Coquerel's sifaka) (Eukaryotes > Animals > Mammals > Primates)
The steps and any description are KEGG's general ones. This genome's genes are matched to them by orthology.
Class: Human Diseases > Cardiovascular disease

Interactions and regulation (reference wiring, genes placed by orthology):
  UDP-N-acetyl-alpha-D-glucosamine activates CAMK2B group (CAMK2B, CAMK2D, CAMK2A, CAMK2G), TNNI3 and PLN.
  UDP-N-acetyl-alpha-D-glucosamine inhibits SP1.
  CAMK2B group activates RYR2.
  SP1 indirectly activates ATP2A1/ATP2A3/ATP2A2.
  PRKCB indirectly activates NFKB1/RELA.
  NFKB1/RELA induces expression of MMP2/MMP9, COL1A2/COL1A1/COL3A1 and TGFB1/TGFB2/TGFB3.
  NFKB1/RELA indirectly activates AGT, REN and CMA1.
  [Protein]-N(epsilon)-(carboxymethyl)lysine/[Protein]-N(epsilon)-(carboxyethyl)lysine/[Protein]-pyrraline indirectly activates NFKB1/RELA.
  [Protein]-N(epsilon)-(carboxymethyl)lysine/[Protein]-N(epsilon)-(carboxyethyl)lysine/[Protein]-pyrraline activates AGER.
  AGER indirectly activates MAPK14 group (MAPK14, MAPK13, MAPK12, MAPK11), the complex of CYBB + 105821044 [CYBA] + NCF1 + NCF2 + RAC1/RAC2 + NCF4, NFKB1/RELA and MAPK10/MAPK9/105815999 [JNK].
  REN activates Angiotensin I.
  Hydrogen peroxide/Superoxide indirectly activates NFKB1/RELA.
  CMA1 activates Angiotensin II.
  AGTR1 indirectly activates the complex of CYBB + 105821044 [CYBA] + NCF1 + NCF2 + RAC1/RAC2 + NCF4.
  Fatty acid activates PPARA.
  PPARA induces expression of CPT1B, PDK4/PDK3/PDK2 and CD36.
  INS activates INSR.
  INSR activates IRS1 by phosphorylation.
  IRS1 has lost its interaction with PIK3CA group (PIK3CA, PIK3CD, PIK3CB, PIK3R3, PIK3R2, PIK3R1).
  PIK3CA group has lost its interaction with Phosphatidylinositol-3,4,5-trisphosphate.
  Phosphatidylinositol-3,4,5-trisphosphate activates AKT3/AKT1/AKT2.
  AKT3/AKT1/AKT2 indirectly activates MTOR.
  AKT3/AKT1/AKT2 activates TBC1D4 by phosphorylation.
  AKT3/AKT1/AKT2 has lost its interaction with GSK3B.
  GSK3B inhibits GYS2/GYS1 by phosphorylation.
  GYS2/GYS1 activates Starch.
  PTEN inhibits Phosphatidylinositol-3,4,5-trisphosphate by dephosphorylation.
  N-Acylsphingosine activates PRKCA/PRKCD, PTPA, PPP1CB/PPP1CC/PPP1CA, CTSD and PRKCZ.
  PRKCA/PRKCD inhibits IRS1 by phosphorylation.
  PDK4/PDK3/PDK2 inhibits PDHA2/PDHA1/PDHB.
  Hydrogen peroxide activates VDAC1 group (VDAC1, VDAC2, VDAC3, SLC25A31, SLC25A4, SLC25A5, SLC25A6, PPIF).
  Hydrogen peroxide/Superoxide indirectly activates PRKCA/PRKCB/PRKCG.
  PRKCA/PRKCB/PRKCG indirectly inhibits NOS3.
  NOS3 activates Nitric oxide.
  UDP-N-acetyl-alpha-D-glucosamine inhibits NOS3.
  PARP1 inhibits GAPDH/105816402 [GAPDH]/105826747 [GAPDH].
  TGFB1/TGFB2/TGFB3 activates TGFBR1/TGFBR2.
  TGFBR1/TGFBR2 activates SMAD2/SMAD3.
  SMAD2/SMAD3 induces expression of TGFB1/TGFB2/TGFB3, COL1A2/COL1A1/COL3A1 and MMP2/MMP9.
  105822587 [ACE]/105825122 [ACE] activates Angiotensin II.
  Angiotensin II activates AGTR1.
  AGTR1 indirectly activates PLCB1 group (PLCB1, PLCB4, PLCB2, PLCB3).
  D-Glucose indirectly activates PRKCB.
  PRKCB indirectly activates TGFB1/TGFB2/TGFB3, COL1A2/COL1A1/COL3A1 and MMP2/MMP9.
  Diacylglycerol activates PLCB1 group and PRKCB.
  D-Glucose indirectly inhibits G6PD.
  G6PD has lost its interaction with NADPH.
  GSR has lost its interaction with Glutathione.

Genes:
  G6PD (105824537): glucose-6-phosphate 1-dehydrogenase isoform X1 [K00036; EC 1.1.1.49, 1.1.1.363]
  GAPDH (105805067): LOW QUALITY PROTEIN: glyceraldehyde-3-phosphate dehydrogenase [K00134; EC 1.2.1.12]
  105816402: LOW QUALITY PROTEIN: glyceraldehyde-3-phosphate dehydrogenase [K00134; EC 1.2.1.12]
  105826747: LOW QUALITY PROTEIN: glyceraldehyde-3-phosphate dehydrogenase-like [K00134; EC 1.2.1.12]
  PDHA2 (105812678): pyruvate dehydrogenase E1 component subunit alpha, testis-specific form, mitochondrial isoform X1 [K00161; EC 1.2.4.1]
  PDHA1 (105816316): pyruvate dehydrogenase E1 component subunit alpha, somatic form, mitochondrial [K00161; EC 1.2.4.1]
  PDHB (105826852): pyruvate dehydrogenase E1 component subunit beta, mitochondrial [K00162; EC 1.2.4.1]
  SDHA (105823056): succinate dehydrogenase [ubiquinone] flavoprotein subunit, mitochondrial isoform X1 [K00234; EC 1.3.5.1]
  SDHB (105824864): succinate dehydrogenase [ubiquinone] iron-sulfur subunit, mitochondrial [K00235; EC 1.3.5.1]
  SDHD (105822197): succinate dehydrogenase [ubiquinone] cytochrome b small subunit, mitochondrial [K00237]
  105827532: succinate dehydrogenase (ubiquinone) membrane anchor subunit [K00237]
  GSR (105813776): glutathione reductase, mitochondrial [K00383; EC 1.8.1.7]
  105812563: cytochrome b-c1 complex subunit Rieske, mitochondrial [K00411; EC 7.1.1.8]
  CYTB (6458122): cytochrome b [K00412]
  105813404: ubiquinol-cytochrome c reductase cytochrome c1 subunit [K00413]
  105824355: ubiquinol-cytochrome c reductase core subunit 1 [K00414]
  105810895: ubiquinol-cytochrome c reductase core subunit 2 [K00415]
  105814072: ubiquinol-cytochrome c reductase subunit 6 [K00416]
  105809797: ubiquinol-cytochrome c reductase subunit 7 [K00417]
  105816045: ubiquinol-cytochrome c reductase subunit 8 [K00418]
  105810204: ubiquinol-cytochrome c reductase subunit 9 [K00419]
  105811286: ubiquinol-cytochrome c reductase subunit 10 [K00420]
  GYS2 (105807559): glycogen [starch] synthase, liver [K00693; EC 2.4.1.11]
  GYS1 (105809313): glycogen [starch] synthase, muscle isoform X1 [K00693; EC 2.4.1.11]
  GFPT1 (105812116): glutamine--fructose-6-phosphate aminotransferase [isomerizing] 1 [K00820; EC 2.6.1.16]
  GFPT2 (105823639): glutamine--fructose-6-phosphate aminotransferase [isomerizing] 2 [K00820; EC 2.6.1.16]
  PDK4 (105813210): pyruvate dehydrogenase kinase, isozyme 4 [K00898; EC 2.7.11.2]
  PDK3 (105819980): pyruvate dehydrogenase kinase, isozyme 3 [K00898; EC 2.7.11.2]
  PDK2 (105824621): pyruvate dehydrogenase kinase, isozyme 2 [K00898; EC 2.7.11.2]
  PIK3CA (105806240): LOW QUALITY PROTEIN: phosphatidylinositol 4,5-bisphosphate 3-kinase catalytic subunit alpha isoform [K00922; EC 2.7.1.153]
  PIK3CD (105824997): phosphatidylinositol 4,5-bisphosphate 3-kinase catalytic subunit delta isoform [K00922; EC 2.7.1.153]
  PIK3CB (105826540): phosphatidylinositol 4,5-bisphosphate 3-kinase catalytic subunit beta isoform [K00922; EC 2.7.1.153]
  PTEN (105822702): phosphatidylinositol 3,4,5-trisphosphate 3-phosphatase and dual-specificity protein phosphatase PTEN [K01110; EC 3.1.3.16, 3.1.3.48, 3.1.3.67]
  105822587: LOW QUALITY PROTEIN: angiotensin-converting enzyme-like [K01283; EC 3.4.15.1]
  105825122: angiotensin-converting enzyme isoform X1 [K01283; EC 3.4.15.1]
  CMA1 (105812753): chymase [K01329; EC 3.4.21.39]
  CTSD (105816553): cathepsin D [K01379; EC 3.4.23.5]
  REN (105821199): renin [K01380; EC 3.4.23.15]
  MMP2 (105817042): 72 kDa type IV collagenase [K01398; EC 3.4.24.24]
  MMP9 (105807166): matrix metalloproteinase-9 [K01403; EC 3.4.24.35]
  ATP8 (6458116): ATP synthase F0 subunit 8 [K02125]
  ATP6 (6458123): ATP synthase F0 subunit 6 [K02126]
  ATP5PB (105822085): ATP synthase F(0) complex subunit B1, mitochondrial [K02127]
  105814632: F-type H+-transporting ATPase subunit c [K02128]
  ATP5MC3 (105815572): ATP synthase F(0) complex subunit C3, mitochondrial [K02128]
  ATP5MC2 (105817968): ATP synthase F(0) complex subunit C2, mitochondrial [K02128]
  ATP5MC1 (105824734): ATP synthase F(0) complex subunit C1, mitochondrial [K02128]
  ATP5PF (105806914): ATP synthase-coupling factor 6, mitochondrial isoform X1 [K02131]
  ATP5F1A (105808883): ATP synthase subunit alpha, mitochondrial [K02132]
  ATP5F1B (105815718): ATP synthase subunit beta, mitochondrial [K02133; EC 7.1.2.2]
  ATP5F1D (105811230): ATP synthase subunit delta, mitochondrial [K02134]
  ATP5F1E (105805900): ATP synthase subunit epsilon, mitochondrial [K02135]
  105807308: F-type H+-transporting ATPase subunit gamma [K02136]
  ATP5F1C (105808520): ATP synthase subunit gamma, mitochondrial [K02136]
  105817554: F-type H+-transporting ATPase subunit gamma [K02136]
  ATP5PO (105820827): ATP synthase subunit O, mitochondrial [K02137]
  ATP5PD (105824794): ATP synthase subunit d, mitochondrial [K02138]
  COX1 (6458125): cytochrome c oxidase subunit I [K02256; EC 7.1.1.9]
  COX2 (6458115): cytochrome c oxidase subunit II [K02261]
  COX3 (6458124): cytochrome c oxidase subunit III [K02262]
  105812168: cytochrome c oxidase subunit 4 [K02263]
  105823972: cytochrome c oxidase subunit 4 [K02263]
  105827580: cytochrome c oxidase subunit 4 [K02263]
  105807267: cytochrome c oxidase subunit 5a [K02264]
  105808354: cytochrome c oxidase subunit 5b [K02265]
  105807023: cytochrome c oxidase subunit 6a [K02266]
  105815072: cytochrome c oxidase subunit 6a [K02266]
  105809322: cytochrome c oxidase subunit 6b [K02267]
  105816235: cytochrome c oxidase subunit 6b [K02267]
  105809747: cytochrome c oxidase subunit 6c [K02268]
  105811110: cytochrome c oxidase subunit 7a [K02270]
  105811799: cytochrome c oxidase subunit 7a [K02270]
  105816214: cytochrome c oxidase subunit 7a [K02270]
  COX7A2L (105817990): cytochrome c oxidase subunit 7a [K02270]
  105806701: cytochrome c oxidase subunit 7b [K02271]
  105826189: cytochrome c oxidase subunit 7b [K02271]
  105810742: cytochrome c oxidase subunit 7c [K02272]
  105819043: cytochrome c oxidase subunit 8 [K02273]
  NFKB1 (105819191): nuclear factor NF-kappa-B p105 subunit isoform X1 [K02580]
  PIK3R3 (105814042): phosphatidylinositol 3-kinase regulatory subunit gamma [K02649]
  PIK3R2 (105818191): phosphatidylinositol 3-kinase regulatory subunit beta [K02649]
  PIK3R1 (105826612): phosphatidylinositol 3-kinase regulatory subunit alpha isoform X1 [K02649]
  PRKCA (105820421): protein kinase C alpha type [K02677; EC 2.7.11.13]
  GSK3B (105806400): glycogen synthase kinase-3 beta [K03083; EC 2.7.11.26]
  ND1 (6458118): NADH dehydrogenase subunit 1 [K03878; EC 7.1.1.2]
  ND2 (6458121): NADH dehydrogenase subunit 2 [K03879; EC 7.1.1.2]
  ND3 (6458120): NADH dehydrogenase subunit 3 [K03880; EC 7.1.1.2]
  ND4 (6458127): NADH dehydrogenase subunit 4 [K03881; EC 7.1.1.2]
  ND4L (6458117): NADH dehydrogenase subunit 4L [K03882; EC 7.1.1.2]
  ND5 (6458126): NADH dehydrogenase subunit 5 [K03883; EC 7.1.1.2]
  ND6 (6458119): NADH dehydrogenase subunit 6 [K03884; EC 7.1.1.2]
  NDUFS1 (105823905): NADH-ubiquinone oxidoreductase 75 kDa subunit, mitochondrial [K03934; EC 7.1.1.2]
  NDUFS2 (105806434): NADH dehydrogenase [ubiquinone] iron-sulfur protein 2, mitochondrial [K03935; EC 7.1.1.2]
  NDUFS3 (105811072): NADH dehydrogenase [ubiquinone] iron-sulfur protein 3, mitochondrial [K03936; EC 7.1.1.2]
  NDUFS4 (105819128): NADH dehydrogenase [ubiquinone] iron-sulfur protein 4, mitochondrial [K03937]
  NDUFS5 (105812318): NADH dehydrogenase [ubiquinone] iron-sulfur protein 5 [K03938]
  NDUFS6 (105824114): NADH dehydrogenase [ubiquinone] iron-sulfur protein 6, mitochondrial [K03939]
  NDUFS7 (105811289): NADH dehydrogenase [ubiquinone] iron-sulfur protein 7, mitochondrial [K03940; EC 7.1.1.2]
  NDUFS8 (105827413): NADH dehydrogenase [ubiquinone] iron-sulfur protein 8, mitochondrial isoform X1 [K03941; EC 7.1.1.2]
  NDUFV1 (105827373): NADH dehydrogenase [ubiquinone] flavoprotein 1, mitochondrial [K03942; EC 7.1.1.2]
  NDUFV2 (105813610): NADH dehydrogenase [ubiquinone] flavoprotein 2, mitochondrial [K03943; EC 7.1.1.2]
  NDUFV3 (105822913): NADH dehydrogenase [ubiquinone] flavoprotein 3, mitochondrial isoform X1 [K03944]
  NDUFA1 (105826272): NADH dehydrogenase [ubiquinone] 1 alpha subcomplex subunit 1 [K03945]
  105809719: NADH dehydrogenase (ubiquinone) 1 alpha subcomplex subunit 2 [K03946]
  NDUFA2 (105824035): NADH dehydrogenase [ubiquinone] 1 alpha subcomplex subunit 2 [K03946]
  NDUFA3 (105809556): NADH dehydrogenase [ubiquinone] 1 alpha subcomplex subunit 3 [K03947]
  COXFA4L2 (105816542): NADH dehydrogenase [ubiquinone] 1 alpha subcomplex subunit 4-like 2 [K03948]
  NDUFA5 (105817103): NADH dehydrogenase [ubiquinone] 1 alpha subcomplex subunit 5 [K03949]
  NDUFA6 (105805267): NADH dehydrogenase [ubiquinone] 1 alpha subcomplex subunit 6 [K03950]
  NDUFA7 (105807952): NADH dehydrogenase [ubiquinone] 1 alpha subcomplex subunit 7 [K03951]
  NDUFA8 (105826451): NADH dehydrogenase [ubiquinone] 1 alpha subcomplex subunit 8 [K03952]
  NDUFA10 (105825547): NADH dehydrogenase [ubiquinone] 1 alpha subcomplex subunit 10, mitochondrial [K03954]
  NDUFAB1 (105810924): acyl carrier protein, mitochondrial [K03955]
  NDUFA11 (105811892): NADH dehydrogenase [ubiquinone] 1 alpha subcomplex subunit 11 [K03956]
  NDUFB1 (105815301): NADH dehydrogenase [ubiquinone] 1 beta subcomplex subunit 1 [K03957]
  NDUFB2 (105814705): NADH dehydrogenase [ubiquinone] 1 beta subcomplex subunit 2, mitochondrial [K03958]
  NDUFB3 (105819421): NADH dehydrogenase [ubiquinone] 1 beta subcomplex subunit 3 [K03959]
  NDUFB4 (105808667): NADH dehydrogenase [ubiquinone] 1 beta subcomplex subunit 4 [K03960]
  NDUFB5 (105806237): NADH dehydrogenase [ubiquinone] 1 beta subcomplex subunit 5, mitochondrial [K03961]
  NDUFB6 (105820631): NADH dehydrogenase [ubiquinone] 1 beta subcomplex subunit 6 [K03962]
  NDUFB7 (105808983): NADH dehydrogenase [ubiquinone] 1 beta subcomplex subunit 7 [K03963]
  NDUFB8 (105824308): NADH dehydrogenase [ubiquinone] 1 beta subcomplex subunit 8, mitochondrial [K03964]
  NDUFB9 (105823587): NADH dehydrogenase [ubiquinone] 1 beta subcomplex subunit 9 [K03965]
  NDUFB10 (105813050): NADH dehydrogenase [ubiquinone] 1 beta subcomplex subunit 10 [K03966]
  NDUFC1 (105818751): NADH dehydrogenase [ubiquinone] 1 subunit C1, mitochondrial [K03967]
  NDUFC2 (105815768): NADH dehydrogenase [ubiquinone] 1 subunit C2 [K03968]
  AGTR1 (105809190): type-1 angiotensin II receptor [K04166]
  TGFBR2 (105810553): TGF-beta receptor type-2 isoform X1 [K04388; EC 2.7.11.30]
  RAC1 (105805988): ras-related C3 botulinum toxin substrate 1 isoform X1 [K04392]
  MAPK10 (105812700): mitogen-activated protein kinase 10 isoform X1 [K04440; EC 2.7.11.24]
  105815999: mitogen-activated protein kinase 8 [K04440; EC 2.7.11.24]
  MAPK9 (105823643): mitogen-activated protein kinase 9 isoform X1 [K04440; EC 2.7.11.24]
  MAPK14 (105812191): mitogen-activated protein kinase 14 [K04441; EC 2.7.11.24]
  MAPK13 (105812227): mitogen-activated protein kinase 13 [K04441; EC 2.7.11.24]
  MAPK12 (105813949): mitogen-activated protein kinase 12 [K04441; EC 2.7.11.24]
  MAPK11 (105813961): mitogen-activated protein kinase 11 isoform X1 [K04441; EC 2.7.11.24]
  AKT3 (105810397): RAC-gamma serine/threonine-protein kinase isoform X1 [K04456; EC 2.7.11.1]
  AKT1 (105812606): RAC-alpha serine/threonine-protein kinase [K04456; EC 2.7.11.1]
  AKT2 (105820591): RAC-beta serine/threonine-protein kinase [K04456; EC 2.7.11.1]
  SMAD2 (105808878): mothers against decapentaplegic homolog 2 [K04500]
  CAMK2B (105812493): calcium/calmodulin-dependent protein kinase type II subunit beta isoform X1 [K04515; EC 2.7.11.17]
  CAMK2D (105818927): calcium/calmodulin-dependent protein kinase type II subunit delta [K04515; EC 2.7.11.17]
  CAMK2A (105821522): calcium/calmodulin-dependent protein kinase type II subunit alpha [K04515; EC 2.7.11.17]
  CAMK2G (105825452): calcium/calmodulin-dependent protein kinase type II subunit gamma [K04515; EC 2.7.11.17]
  INS (105816531): insulin [K04526]
  INSR (105811840): insulin receptor [K04527; EC 2.7.10.1]
  TGFBR1 (105805373): TGF-beta receptor type-1 [K04674; EC 2.7.11.30]
  SP1 (105818043): transcription factor Sp1 isoform X1 [K04684]
  RELA (105827383): transcription factor p65 isoform X1 [K04735]
  RYR2 (105823069): LOW QUALITY PROTEIN: ryanodine receptor 2 [K04962]
  PLN (105815401): phospholamban [K05852]
  ATP2A1 (105806040): sarcoplasmic/endoplasmic reticulum calcium ATPase 1 isoform X1 [K05853; EC 7.2.2.10]
  ATP2A3 (105817018): sarcoplasmic/endoplasmic reticulum calcium ATPase 3 [K05853; EC 7.2.2.10]
  ATP2A2 (105825610): sarcoplasmic/endoplasmic reticulum calcium ATPase 2 [K05853; EC 7.2.2.10]
  PLCB1 (105806167): LOW QUALITY PROTEIN: 1-phosphatidylinositol 4,5-bisphosphate phosphodiesterase beta-1 [K05858; EC 3.1.4.11]
  PLCB4 (105806182): 1-phosphatidylinositol 4,5-bisphosphate phosphodiesterase beta-4 isoform X1 [K05858; EC 3.1.4.11]
  PLCB2 (105814456): 1-phosphatidylinositol 4,5-bisphosphate phosphodiesterase beta-2 [K05858; EC 3.1.4.11]
  PLCB3 (105827297): 1-phosphatidylinositol 4,5-bisphosphate phosphodiesterase beta-3 isoform X1 [K05858; EC 3.1.4.11]
  VDAC1 (105816029): voltage-dependent anion-selective channel protein 1 [K05862]
  SLC25A31 (105809466): ADP/ATP translocase 4 [K05863]
  SLC25A4 (105810108): ADP/ATP translocase 1 [K05863]
  SLC25A5 (105817755): ADP/ATP translocase 2 [K05863]
  SLC25A6 (105820356): ADP/ATP translocase 3 [K05863]
  PRKCD (105805862): protein kinase C delta type [K06068; EC 2.7.11.13]
  COL1A2 (105813090): collagen alpha-2(I) chain [K06236]
  COL1A1 (105824021): collagen alpha-1(I) chain [K06236]
  CD36 (105815203): platelet glycoprotein 4 isoform X1 [K06259]
  PPP1CB (105816940): serine/threonine-protein phosphatase PP1-beta catalytic subunit [K06269; EC 3.1.3.16]
  PPP1CC (105825623): serine/threonine-protein phosphatase PP1-gamma catalytic subunit [K06269; EC 3.1.3.16]
  PPP1CA (105827364): serine/threonine-protein phosphatase PP1-alpha catalytic subunit [K06269; EC 3.1.3.16]
  SLC2A4 (105819426): solute carrier family 2, facilitated glucose transporter member 4 isoform X1 [K07191]
  MTOR (105824883): serine/threonine-protein kinase mTOR [K07203; EC 2.7.11.1]
  PPARA (105819376): peroxisome proliferator-activated receptor alpha isoform X1 [K07294]
  SLC2A1 (105812310): solute carrier family 2, facilitated glucose transporter member 1 [K07299]
  RAC2 (105805204): ras-related C3 botulinum toxin substrate 2 [K07860]
  105821044: cytochrome b-245, alpha polypeptide [K08009]
  NCF2 (105806792): neutrophil cytosol factor 2 [K08010]
  NCF1 (105807046): neutrophil cytosol factor 1 [K08011]
  NCF4 (105805171): neutrophil cytosol factor 4 [K08012]
  CPT2 (105806351): carnitine O-palmitoyltransferase 2, mitochondrial [K08766; EC 2.3.1.21]
  PPIF (105825486): peptidyl-prolyl cis-trans isomerase F, mitochondrial isoform X1 [K09565; EC 5.2.1.8]
  AGT (105823200): angiotensinogen [K09821]
  NDUFB11 (105816836): NADH dehydrogenase [ubiquinone] 1 beta subcomplex subunit 11, mitochondrial [K11351]
  NDUFA12 (105826090): NADH dehydrogenase [ubiquinone] 1 alpha subcomplex subunit 12 [K11352]
  NDUFA13 (105818168): NADH dehydrogenase [ubiquinone] 1 alpha subcomplex subunit 13 [K11353]
  TNNI3 (105809240): troponin I, cardiac muscle [K12044]
  NOS3 (105824632): nitric oxide synthase, endothelial [K13242; EC 1.14.13.39]
  TGFB1 (105820566): transforming growth factor beta-1 isoform X1 [K13375]
  TGFB2 (105826908): transforming growth factor beta-2 isoform X1 [K13376]
  TGFB3 (105819930): transforming growth factor beta-3 isoform X1 [K13377]
  VDAC2 (105825488): voltage-dependent anion-selective channel protein 2 isoform X1 [K15040]
  VDAC3 (105819681): voltage-dependent anion-selective channel protein 3 [K15041]
  IRS1 (105808835): insulin receptor substrate 1 [K16172]
  PTPA (105806608): serine/threonine-protein phosphatase 2A activator [K17605]
  TBC1D4 (105808501): TBC1 domain family member 4 [K17902]
  PRKCZ (105820937): protein kinase C zeta type [K18952; EC 2.7.11.13]
  CPT1B (105813938): carnitine O-palmitoyltransferase 1, muscle isoform [K19523; EC 2.3.1.21]
  PRKCB (105810946): protein kinase C beta type isoform X1 [K19662; EC 2.7.11.13]
  PRKCG (105809569): protein kinase C gamma type [K19663; EC 2.7.11.13]
  COL3A1 (105825755): collagen type III alpha [K19720]
  AGER (105817852): advanced glycosylation end product-specific receptor isoform X1 [K19722]
  CYBB (105808432): NADPH oxidase 2 [K21421; EC 1.-.-.-]
  MPC1L (105808425): mitochondrial pyruvate carrier 1-like protein [K22138]
  MPC1 (105822326): mitochondrial pyruvate carrier 1 [K22138]
  MPC2 (105821133): mitochondrial pyruvate carrier 2 [K22139]
  SMAD3 (105821424): mothers against decapentaplegic homolog 3 isoform X1 [K23605]
  PARP1 (105810394): poly [ADP-ribose] polymerase 1 [K24070; EC 2.4.2.30]
